Organism: Anthoceros agrestis
Source: MapMan bin assignment (PLAZA 5.0)

Genes assigned to this bin (1):
- AagrBONN_evm.TU.Sc2ySwM_228.2792

MapMan bin: Phytohormone action > ethylene > perception and signal transduction > EIN2-stabilizing factor (MHZ3)
Identifier: 11.5.2.7
Parent bin: Phytohormone action > ethylene > perception and signal transduction
